L-isoleucine biosynthesis in Mycolicibacterium rhodesiae NBB3

Class: Amino-acid biosynthesis. Proteins placed by automatic annotation (unreviewed entries).

Sub-pathway: 2-oxobutanoate from L-threonine
Step 1 of 1: threonine ammonia-lyase (EC 4.3.1.19). Genes: ilvA (MycrhN_5246, G8RXV8)
  L-threonine = 2-oxobutanoate + NH4(+) [RHEA:22108]

Sub-pathway: L-isoleucine from 2-oxobutanoate
Step 1 of 4: acetolactate synthase (EC 2.2.1.6). Genes: MycrhN_2722 (G8RGZ9), MycrhN_4160 (G8RIE7), MycrhN_1715 (G8RKA4), MycrhN_0652 (G8RNF5), MycrhN_5928 (G8RQC4), MycrhN_5929 (G8RQC5), MycrhN_4808 (G8RSE6)
  2 pyruvate + H(+) = (2S)-2-acetolactate + CO2 [RHEA:25249]
Step 2 of 4: ketol-acid reductoisomerase (NADP(+)) (EC 1.1.1.86); ketol-acid reductoisomerase [NAD(P)(+)] (EC 1.1.1.383). Genes: ilvC (MycrhN_5927, G8RQC3)
  (2R)-2,3-dihydroxy-3-methylbutanoate + NADP(+) = (2S)-2-acetolactate + NADPH + H(+) [RHEA:22068]
  (2R,3R)-2,3-dihydroxy-3-methylpentanoate + NADP(+) = (S)-2-ethyl-2-hydroxy-3-oxobutanoate + NADPH + H(+) [RHEA:13493]
Step 3 of 4: dihydroxy-acid dehydratase (EC 4.2.1.9). Genes: ilvD (MycrhN_1554, G8RI20)
  (2R,3R)-2,3-dihydroxy-3-methylpentanoate = (S)-3-methyl-2-oxopentanoate + H2O [RHEA:27694]
  (2R)-2,3-dihydroxy-3-methylbutanoate = 3-methyl-2-oxobutanoate + H2O [RHEA:24809]
Step 4 of 4: branched-chain-amino-acid transaminase (EC 2.6.1.42). Genes: MycrhN_2394 (G8RVB1)
  L-isoleucine + 2-oxoglutarate = (S)-3-methyl-2-oxopentanoate + L-glutamate [RHEA:24801]
  L-leucine + 2-oxoglutarate = 4-methyl-2-oxopentanoate + L-glutamate [RHEA:18321]
  L-valine + 2-oxoglutarate = 3-methyl-2-oxobutanoate + L-glutamate [RHEA:24813]
Step 4 of 4: branched-chain-amino-acid transaminase (EC 2.6.1.42). Genes: MycrhN_4498 (G8RMY4)
  L-isoleucine + 2-oxoglutarate = (S)-3-methyl-2-oxopentanoate + L-glutamate [RHEA:24801]
  L-valine + 2-oxoglutarate = 3-methyl-2-oxobutanoate + L-glutamate [RHEA:24813]
  L-leucine + 2-oxoglutarate = 4-methyl-2-oxopentanoate + L-glutamate [RHEA:18321]
